L-leucine biosynthesis in Carboxydocella thermautotrophica

Class: Amino-acid biosynthesis. Proteins placed by automatic annotation (unreviewed entries).

Sub-pathway: L-leucine from 3-methyl-2-oxobutanoate
Step 1 of 4: 2-isopropylmalate synthase (EC 2.3.3.13). Genes: leuA (CFE_0724, A0A2R4MYK7)
  3-methyl-2-oxobutanoate + acetyl-CoA + H2O = (2S)-2-isopropylmalate + CoA + H(+) [RHEA:21524]
Step 2 of 4: 3-isopropylmalate dehydratase (EC 4.2.1.33). Genes: leuD (CFE_0726, A0A2R4MYJ9), leuC (CFE_0725, A0A2R4MYP2)
  (2R,3S)-3-isopropylmalate = (2S)-2-isopropylmalate [RHEA:32287]
Step 3 of 4: 3-isopropylmalate dehydrogenase (EC 1.1.1.85). Genes: leuB (CFE_0727, A0A2R4MYJ3)
  (2R,3S)-3-isopropylmalate + NAD(+) = 4-methyl-2-oxopentanoate + CO2 + NADH [RHEA:32271]
Step 4 of 4: branched-chain-amino-acid transaminase (EC 2.6.1.42). Genes: ilvE (CFE_0718, A0A2R4MYN0)
  L-isoleucine + 2-oxoglutarate = (S)-3-methyl-2-oxopentanoate + L-glutamate [RHEA:24801]
  L-valine + 2-oxoglutarate = 3-methyl-2-oxobutanoate + L-glutamate [RHEA:24813]
  L-leucine + 2-oxoglutarate = 4-methyl-2-oxopentanoate + L-glutamate [RHEA:18321]
